Clusters of the STRING functional association network
Organism: Cupriavidus basilensis

Mixed, incl. NAD kinase, and Sir2 family: AJG17720.1, nadK, cobB, AJG20444.1, nadE
Mixed, incl. Isochorismatase-like, and YtcJ like: AJG18958.1, AJG18959.1, AJG18960.1, AJG18961.1, AJG18962.1, AJG22071.1, AJG22642.1, AJG22643.1, AJG23566.1, AJG23567.1, AJG23568.1, AJG23569.1, AJG23570.1, AJG23596.1, AJG23597.1, AJG23598.1, AJG23804.1, AJG23805.1, AJG23806.1, AJG23807.1, AJG23808.1, AJG23810.1
Mixed, incl. YtcJ like, and XapX domain: AJG23566.1, AJG23567.1, AJG23568.1, AJG23569.1, AJG23570.1, AJG23596.1, AJG23597.1, AJG23598.1, AJG23804.1, AJG23805.1, AJG23806.1, AJG23807.1, AJG23808.1, AJG23810.1
Mixed, incl. DoxX, and YtcJ like: AJG23566.1, AJG23567.1, AJG23568.1, AJG23569.1, AJG23570.1
Mixed, incl. YtcJ like, and XapX domain: AJG23804.1, AJG23805.1, AJG23806.1, AJG23807.1, AJG23808.1
Mixed, incl. Isochorismatase-like: AJG18958.1, AJG18959.1, AJG18960.1, AJG18961.1, AJG18962.1, AJG22071.1
Mixed, incl. Pirin, and Extradiol aromatic ring-opening dioxygenase, DODA-type: AJG17809.1, AJG18153.1, AJG18406.1, AJG19145.1, AJG19146.1, AJG19147.1, AJG19148.1, AJG19149.1, AJG19150.1, AJG19266.1, azoR, AJG20378.1, AJG20379.1, AJG20916.1, AJG20917.1, AJG20918.1, AJG21332.1, AJG22606.1
Mixed, incl. Extradiol aromatic ring-opening dioxygenase, DODA-type, and Pirin: AJG17809.1, AJG18153.1, AJG18406.1, AJG19266.1, azoR, AJG20378.1, AJG20379.1, AJG20916.1, AJG20917.1, AJG20918.1, AJG21332.1, AJG22606.1
Extradiol aromatic ring-opening dioxygenase, DODA-type, and Pirin, C-terminal domain: AJG17809.1, AJG18406.1, AJG19266.1, AJG21332.1, AJG22606.1
Mixed, incl. Methylmalonate-semialdehyde dehydrogenase, and Acrylyl-CoA reductase AcuI: AJG17732.1, AJG17733.1, AJG18688.1, AJG19453.1, AJG19516.1, AJG20132.1, AJG21098.1, AJG21991.1, AJG22254.1, AJG22255.1, AJG22583.1, AJG22584.1, AJG23210.1, AJG24395.1, AJG24984.1
Mixed, incl. Quercetin 2,3-dioxygenase, C-terminal cupin domain, and Lipase, GDXG, putative histidine active site: AJG19145.1, AJG19146.1, AJG19147.1, AJG19148.1, AJG19149.1
Acrylyl-CoA reductase AcuI, and Methylmalonate-semialdehyde dehydrogenase: AJG17732.1, AJG17733.1, AJG18688.1, AJG19453.1, AJG19516.1, AJG20132.1, AJG21098.1, AJG21991.1, AJG23210.1, AJG24395.1
Mixed, incl. Solute:proton antiporter activity, and SLC26A/SulP transporter: AJG17734.1, AJG17846.1, AJG18378.1, AJG18379.1, AJG18391.1, AJG18878.1, AJG18879.1, kup, AJG18927.1, rimO, AJG18945.1, AJG19197.1, AJG19198.1, AJG19890.1, AJG20008.1, AJG20171.1, AJG20457.1, AJG20633.1, AJG20782.1, AJG20866.1, AJG20869.1, AJG21182.1, mscL, AJG21302.1, AJG21303.1, AJG21389.1, AJG21393.1, AJG21394.1, AJG22466.1, AJG22912.1, AJG22953.1, AJG23088.1, AJG23089.1, AJG23156.1, AJG23602.1, AJG23603.1, AJG23604.1, AJG23605.1, AJG23606.1, AJG23607.1, AJG23608.1, AJG23609.1, AJG23611.1, AJG24837.1
Mixed, incl. Solute:proton antiporter activity, and SLC26A/SulP transporter: AJG17734.1, AJG17846.1, AJG18378.1, AJG18379.1, AJG18878.1, AJG18879.1, kup, AJG18927.1, rimO, AJG18945.1, AJG19197.1, AJG19198.1, AJG19890.1, AJG20008.1, AJG20171.1, AJG20457.1, AJG20633.1, AJG20782.1, AJG20866.1, AJG20869.1, AJG21302.1, AJG21303.1, AJG22466.1, AJG22912.1, AJG22953.1, AJG23088.1, AJG23089.1, AJG23156.1, AJG23602.1, AJG23603.1, AJG23604.1, AJG23605.1, AJG23606.1, AJG23607.1, AJG23608.1, AJG23609.1, AJG23611.1, AJG24837.1
Mixed, incl. Cation/H+ exchanger, and Amino acid/polyamine transporter I: AJG17734.1, AJG17846.1, AJG20171.1, AJG20457.1, AJG20782.1, AJG20866.1, AJG20869.1, AJG21302.1, AJG21303.1, AJG22466.1, AJG22912.1, AJG22953.1, AJG23088.1, AJG23089.1, AJG23156.1, AJG24837.1
Mixed, incl. Antiport, and DedA family: AJG17734.1, AJG17846.1, AJG20457.1, AJG20782.1, AJG21302.1, AJG21303.1, AJG22466.1, AJG22912.1, AJG22953.1, AJG23088.1, AJG23089.1
Cation/H+ exchanger, CPA1 family, and Amino acid/polyamine transporter I: AJG17734.1, AJG20782.1, AJG22466.1, AJG22912.1, AJG22953.1
Amino acid permease, and DedA family: AJG20171.1, AJG20866.1, AJG20869.1, AJG23156.1, AJG24837.1
Acrylyl-CoA reductase AcuI, and AMP binding: AJG19516.1, AJG20132.1, AJG21098.1, AJG21991.1, AJG24395.1
Mixed, incl. SLC26A/SulP transporter, and Cation:cation antiporter activity: AJG18878.1, AJG18879.1, rimO, AJG18945.1, AJG19197.1, AJG19198.1, AJG19890.1, AJG20008.1, AJG20633.1, AJG23602.1, AJG23603.1, AJG23604.1, AJG23605.1, AJG23606.1, AJG23607.1, AJG23608.1, AJG23609.1, AJG23611.1
Mixed, incl. Cation:cation antiporter activity, and NADH:ubiquinone oxidoreductase: AJG19197.1, AJG19198.1, AJG23602.1, AJG23603.1, AJG23604.1, AJG23605.1, AJG23606.1, AJG23607.1, AJG23608.1, AJG23609.1, AJG23611.1
Cation:cation antiporter activity, and NADH:ubiquinone oxidoreductase: AJG23603.1, AJG23604.1, AJG23605.1, AJG23606.1, AJG23607.1
SLC26A/SulP transporter, and TRAM domain: AJG18878.1, AJG18879.1, rimO, AJG19890.1, AJG20008.1, AJG20633.1
Mixed, incl. RNA polymerase binding, and Ion channel: AJG18391.1, AJG21182.1, mscL, AJG21389.1, AJG21393.1, AJG21394.1
Mixed, incl. Mechanosensitive ion channel, and E-Z type HEAT repeats: AJG19366.1, uppP, AJG20552.1, AJG20833.1, AJG21097.1, AJG21101.1, AJG21197.1, AJG23291.1, AJG23574.1, AJG23575.1, AJG23577.1, AJG23578.1, AJG23579.1, AJG23580.1, AJG24902.1, AJG24903.1, AJG24965.1, AJG25057.1, AJG25058.1, AJG25059.1
Mechanosensitive ion channel, and Protein secretion by the type III secretion system: AJG19366.1, AJG20833.1, AJG21197.1, AJG23291.1, AJG24965.1, AJG25057.1
Mixed, incl. E-Z type HEAT repeats, and Acid phosphatase homologues: uppP, AJG23574.1, AJG23575.1, AJG23577.1, AJG23578.1, AJG23579.1, AJG23580.1
Mostly uncharacterized, incl. Selenium, and NADH oxidation: selD, selU, AJG18247.1, AJG18699.1, AJG18700.1, AJG18701.1, rlmJ, mnmC, AJG20358.1, AJG20429.1, AJG20431.1, AJG20432.1, AJG20433.1, AJG20824.1, AJG20853.1, AJG20854.1, AJG20855.1, AJG20856.1, mnmA, nudJ, AJG20924.1, AJG20925.1, AJG21995.1
Mostly uncharacterized, incl. Selenium, and Response to hypoxia: selD, selU, AJG18247.1, AJG18699.1, AJG18700.1, rlmJ, mnmC, AJG20358.1, AJG20853.1, AJG20854.1, AJG20855.1, AJG20856.1, mnmA, nudJ, AJG20924.1, AJG20925.1
Mixed, incl. Selenium, and Response to hypoxia: selD, selU, AJG18247.1, AJG18699.1, AJG18700.1, rlmJ, mnmC, AJG20358.1
Mixed, incl. NADH oxidation, and Protein refolding: AJG18701.1, AJG20429.1, AJG20431.1, AJG20432.1, AJG20433.1, AJG20824.1, AJG21995.1
Mixed, incl. SsuA/THI5-like, and MetI-like superfamily: AJG17811.1, AJG17812.1, AJG17813.1, AJG17814.1, AJG17936.1, AJG17937.1, AJG17938.1, AJG19681.1, ssuB, AJG19878.1, AJG20067.1, AJG20068.1, AJG20069.1, AJG20812.1, AJG20813.1, AJG20814.1, AJG21093.1, AJG21094.1, AJG21095.1, AJG21410.1, AJG21411.1, AJG21412.1, AJG21777.1, AJG21778.1, AJG22032.1, AJG22033.1, AJG22034.1, AJG22811.1, AJG22812.1, AJG23219.1, AJG23220.1, AJG23221.1, AJG23222.1, AJG23223.1, AJG23224.1, AJG23225.1, AJG23417.1, AJG23418.1, AJG23419.1, AJG23420.1, AJG24036.1, AJG24037.1, AJG24038.1, AJG24042.1, AJG24043.1, AJG24044.1, AJG24045.1, AJG24046.1, AJG24047.1, AJG24057.1, AJG24279.1, tauB, AJG24281.1, AJG24805.1, AJG24806.1, AJG24807.1, AJG24808.1, AJG24809.1
Mixed, incl. SsuA/THI5-like, and Anion transmembrane transport: AJG17811.1, AJG17812.1, AJG17813.1, AJG17814.1, AJG17936.1, AJG17937.1, AJG17938.1, AJG19681.1, ssuB, AJG19878.1, AJG20067.1, AJG20068.1, AJG20069.1, AJG20812.1, AJG20813.1, AJG20814.1, AJG21410.1, AJG21411.1, AJG21412.1, AJG22032.1, AJG22033.1, AJG22034.1, AJG22811.1, AJG22812.1, AJG23219.1, AJG23220.1, AJG23221.1, AJG23222.1, AJG23223.1, AJG23224.1, AJG23225.1, AJG23417.1, AJG23418.1, AJG23419.1, AJG23420.1, AJG24036.1, AJG24037.1, AJG24038.1, AJG24042.1, AJG24043.1, AJG24044.1, AJG24045.1, AJG24046.1, AJG24047.1, AJG24057.1, AJG24279.1, tauB, AJG24281.1, AJG24805.1, AJG24806.1, AJG24807.1, AJG24808.1, AJG24809.1
Mixed, incl. SsuA/THI5-like, and Anion transmembrane transport: AJG17811.1, AJG17812.1, AJG17813.1, AJG17814.1, AJG17936.1, AJG17937.1, AJG17938.1, AJG19681.1, ssuB, AJG19878.1, AJG20067.1, AJG20068.1, AJG20069.1, AJG20812.1, AJG20813.1, AJG20814.1, AJG21410.1, AJG21411.1, AJG21412.1, AJG22032.1, AJG22033.1, AJG22034.1, AJG22811.1, AJG22812.1, AJG23417.1, AJG23418.1, AJG23419.1, AJG23420.1, AJG24036.1, AJG24037.1, AJG24038.1, AJG24042.1, AJG24043.1, AJG24044.1, AJG24045.1, AJG24046.1, AJG24047.1, AJG24057.1, AJG24279.1, tauB, AJG24281.1, AJG24805.1, AJG24806.1, AJG24807.1, AJG24808.1, AJG24809.1
Mixed, incl. SsuA/THI5-like, and Sulfur metabolism: AJG17936.1, AJG17937.1, AJG17938.1, AJG19681.1, ssuB, AJG19878.1, AJG20067.1, AJG20068.1, AJG20069.1, AJG20812.1, AJG20813.1, AJG20814.1, AJG21410.1, AJG21411.1, AJG21412.1, AJG22032.1, AJG22033.1, AJG22034.1, AJG22811.1, AJG22812.1, AJG23417.1, AJG23418.1, AJG23419.1, AJG23420.1, AJG24036.1, AJG24037.1, AJG24038.1, AJG24042.1, AJG24043.1, AJG24044.1, AJG24045.1, AJG24046.1, AJG24047.1, AJG24057.1, AJG24279.1, tauB, AJG24281.1
Mixed, incl. SsuA/THI5-like, and Sulfur metabolism: AJG17936.1, AJG17937.1, AJG17938.1, AJG19681.1, ssuB, AJG19878.1, AJG20812.1, AJG20813.1, AJG20814.1, AJG22032.1, AJG22033.1, AJG22034.1, AJG22811.1, AJG22812.1, AJG24036.1, AJG24037.1, AJG24038.1, AJG24042.1, AJG24043.1, AJG24044.1, AJG24045.1, AJG24046.1, AJG24047.1, AJG24057.1, AJG24279.1, tauB, AJG24281.1
Mixed, incl. Aliphatic sulfonates-binding protein, and Alkanesulfonate transmembrane transporter activity: ssuB, AJG19878.1, AJG22811.1, AJG22812.1, AJG24036.1, AJG24037.1, AJG24038.1, AJG24042.1, AJG24043.1, AJG24044.1, AJG24045.1, AJG24046.1, AJG24047.1, AJG24057.1
Mixed, incl. Alkanesulfonate transmembrane transporter activity, and Aliphatic sulfonates-binding protein: ssuB, AJG19878.1, AJG24042.1, AJG24043.1, AJG24044.1, AJG24045.1, AJG24057.1
SsuA/THI5-like, and Anion transmembrane transport: AJG17936.1, AJG17937.1, AJG17938.1, AJG20812.1, AJG20813.1, AJG20814.1
NMT1/THI5 like, and Anion transmembrane transport: AJG20067.1, AJG20068.1, AJG20069.1, AJG21410.1, AJG21411.1, AJG21412.1
